Sulfur metabolism in Rattus norvegicus

Class: Energy metabolism. Proteins placed by automatic annotation (unreviewed entries).

Member: sulfite oxidase (EC 1.8.3.1). Genes: Suox (G3V6R5)
  sulfite + O2 + H2O = sulfate + H2O2 [RHEA:24600]
